Pathway: Glycosphingolipid biosynthesis - lacto and neolacto series - Marasmius oreades (fairy-ring mushroom)
KEGG pathway more00601
Organism: Marasmius oreades (fairy-ring mushroom) (Eukaryotes > Fungi > Basidiomycetes > Agaricomycetes)
Genes are placed on KEGG's reference pathway by orthology. The organism may not use every step.
Class: Metabolism > Glycan biosynthesis and metabolism

Reactions:
  Lc4Cer => 3'-isoLM1. CMP-N-acetylneuraminate + Lc4Cer <=> CMP + 3'-isoLM1 (R06153, EC 2.4.3.6). Catalysed by beta-galactoside alpha-2,3-sialyltransferase (sialyltransferase 4C): E1B28_003389 (66072465).
